MapMan bin: Protein translocation > nucleus > nucleocytoplasmic transport > nuclear pore complex (NPC) > nuclear basket
Species: Lonicera japonica
Database: MapMan bin assignment (PLAZA 5.0)
Identifier: 23.5.1.1.5
Parent bin: Protein translocation > nucleus > nucleocytoplasmic transport > nuclear pore complex (NPC)
Child terms with annotated genes: Protein translocation > nucleus > nucleocytoplasmic transport > nuclear pore complex (NPC) > nuclear basket > nucleoporin (NUP50) (2); Protein translocation > nucleus > nucleocytoplasmic transport > nuclear pore complex (NPC) > nuclear basket > nucleoporin (NUA) (1); Protein translocation > nucleus > nucleocytoplasmic transport > nuclear pore complex (NPC) > nuclear basket > nucleoporin (NUP1/NUP136) (2)

Protein translocation > nucleus > nucleocytoplasmic transport > nuclear pore complex (NPC) > nuclear basket > nucleoporin (NUP50) (2):
Lj9P507T43, Lj5C61T11

Protein translocation > nucleus > nucleocytoplasmic transport > nuclear pore complex (NPC) > nuclear basket > nucleoporin (NUA) (1):
- Lj2C7G1

Protein translocation > nucleus > nucleocytoplasmic transport > nuclear pore complex (NPC) > nuclear basket > nucleoporin (NUP1/NUP136) (2):
- Lj2A36T50
- Lj3A920T29
